A KEGG organism pathway
Organism: Phocaeicola coprophilus (Prokaryotes > Bacteria > Bacteroidota > Phocaeicola)
The steps and any description are KEGG's general ones. This genome's genes are matched to them by orthology.

Genes
* I6J50_03675: TolC family protein [K12340]
* I6J50_08000: TolC family protein [K12340]
* I6J50_08080: TolC family protein [K12340]
* I6J50_08250: TolC family protein [K12340]
* I6J50_08315: TolC family protein [K12340]
* I6J50_11545: TolC family protein [K12340]
* I6J50_11725: TolC family protein [K12340]
* I6J50_15485: TolC family protein [K12340]
* I6J50_15640: TolC family protein [K12340]
* I6J50_16975: TolC family protein [K12340]
* I6J50_17330: TolC family protein [K12340]
* secDF (I6J50_14405): protein translocase subunit SecDF [K12257]
* secE (I6J50_14140): preprotein translocase subunit SecE [K03073]
* secG (I6J50_08530): preprotein translocase subunit SecG [K03075]
* secY (I6J50_13930): preprotein translocase subunit SecY [K03076]
* yajC (I6J50_03065): preprotein translocase subunit YajC [K03210]
* yidC (I6J50_06665): membrane protein insertase YidC [K03217]
* secA (I6J50_09590): preprotein translocase subunit SecA [K03070; EC 7.4.2.8]
* ftsY (I6J50_06110): signal recognition particle-docking protein FtsY [K03110]
* ffh (I6J50_01115): signal recognition particle protein [K03106; EC 3.6.5.4]
* tatA (I6J50_04560): twin-arginine translocase TatA/TatE family subunit [K03116]
* tatC (I6J50_14055): twin-arginine translocase subunit TatC [K03118]

The pathway described above: Bacterial secretion system - Phocaeicola coprophilus
KEGG pathway pcop03070
Class: Environmental Information Processing > Membrane transport

Gram-negative bacteria secrete a wide range of proteins whose functions include biogenesis of organelles, such as pilli and flagella, nutrient acquisition, virulence, and efflux of drugs and other toxins. Six distinct secretion systems have been shown to mediate protein export through the inner and outer membranes of Gram-negative bacteria. These pathways are highly conserved throughout the Gram-negative bacterial species. In Gram-positive bacteria, secreted proteins are commonly translocated across the single membrane by the Sec pathway or the two-arginine (Tat) pathway.
